Coenzyme A biosynthesis in Streptomyces caatingaensis

Class: Cofactor biosynthesis. Proteins placed by automatic annotation (unreviewed entries).

Sub-pathway: CoA from (R)-pantothenate
Step 1 of 5: pantothenate kinase (EC 2.7.1.33). Genes: coaA (AC230_26065, A0A0K9XAF5), coaX (AC230_12905, A0A0K9XG41)
  (R)-pantothenate + ATP = (R)-4'-phosphopantothenate + ADP + H(+) [RHEA:16373]
Step 3 of 5: phosphopantothenoylcysteine decarboxylase (EC 4.1.1.36); phosphopantothenate--cysteine ligase (CTP) (EC 6.3.2.5). Genes: coaBC (AC230_24305, A0A0K9X8X1)
  N-[(R)-4-phosphopantothenoyl]-L-cysteine + H(+) = (R)-4'-phosphopantetheine + CO2 [RHEA:16793]
  (R)-4'-phosphopantothenate + L-cysteine + CTP = N-[(R)-4-phosphopantothenoyl]-L-cysteine + CMP + diphosphate + H(+) [RHEA:19397]
Step 4 of 5: pantetheine-phosphate adenylyltransferase (EC 2.7.7.3). Genes: coaD (AC230_18490, A0A0K9XD16)
  (R)-4'-phosphopantetheine + ATP + H(+) = 3'-dephospho-CoA + diphosphate [RHEA:19801]
Step 5 of 5: dephospho-CoA kinase (EC 2.7.1.24). Genes: coaE (AC230_08110, A0A0K9XGS6)
  3'-dephospho-CoA + ATP = ADP + CoA + H(+) [RHEA:18245]
